EMBL GEMs Marinimicrobium agarilyticum DSM 16975: Lipopolysaccharide Biosynthesis / Recycling
Organism: Marinimicrobium agarilyticum DSM 16975
19 reactions and 16 genes.
The model file names no subsystems; reactions are grouped by the subsystem or pathway that their identifiers have in BiGG, VMH, KEGG or MetaCyc, so a group may be only a fragment of its pathway.

1. 3-deoxy -D-manno-octulosonic -acid 8-phosphate synthase (KDOPS), EC 2.5.1.55
   D-Arabinose 5-phosphate + H2O + Phosphoenolpyruvate → 3-Deoxy-D-manno-octulosonate 8-phosphate + Phosphate  (cytosol)
   Genes: WP_027330781.1

2. 3-deoxy-manno-octulosonate-8-phosphatase (KDOPP), EC 3.1.3.45
   H2O + 3-Deoxy-D-manno-octulosonate 8-phosphate → 3-Deoxy-D-manno-2-octulosonate + Phosphate  (cytosol)
   Genes: WP_051235142.1

3. 3-deoxy-manno-octulosonate cytidylyltransferase (KDOCT2), EC 2.7.7.38
   CTP + 3-Deoxy-D-manno-2-octulosonate → CMP-3-deoxy-D-manno-octulosonate + Diphosphate  (cytosol)
   Genes: WP_027330950.1

4. 3-deoxy-D-manno-octulosonic acid transferase (MOAT), EC 2.4.99.12
   CMP-3-deoxy-D-manno-octulosonate + 2,3,2'3'-Tetrakis(beta-hydroxymyristoyl)-D-glucosaminyl-1,6-beta-D-glucosamine 1,4'-bisphosphate → CMP + H+ + KDO-lipid IV(A)  (cytosol)
   Genes: WP_027330338.1

5. 3-deoxy-D-manno-octulosonic acid transferase (MOAT2), EC 2.4.99.13
   CMP-3-deoxy-D-manno-octulosonate + KDO-lipid IV(A) → CMP + H+ + KDO(2)-lipid IV(A)  (cytosol)
   Genes: WP_027330338.1

6. Endotoxin Synthesis (lauroyl transferase) (EDTXS1), EC 2.3.1.241
   Dodecanoyl-ACP (n-C12:0ACP) + KDO(2)-lipid IV(A) → Acyl carrier protein + KDO(2)-lipid IV(A) with laurate  (cytosol)
   Genes: WP_027329462.1

7. UDP-N-acetylglucosamine acyltransferase (UAGAAT), EC 2.3.1.129
   (R)-3-Hydroxytetradecanoyl-[acyl-carrier protein] + UDP-N-acetyl-D-glucosamine ⇌ Acyl carrier protein + UDP-3-O-(3-hydroxytetradecanoyl)-N-acetylglucosamine  (cytosol)
   Genes: WP_027328906.1 or (WP_012487300.1 and WP_027328906.1)

8. UDP-3-O-acetylglucosamine deacetylase (UHGADA), EC 3.5.1.108
   H2O + UDP-3-O-(3-hydroxytetradecanoyl)-N-acetylglucosamine → Acetate + UDP-3-O-(3-hydroxytetradecanoyl)-D-glucosamine  (cytosol)
   Genes: WP_027328669.1

9. UDP-3-O-(3-hydroxymyristoyl)glucosamine acyltransferase (U23GAAT), EC 2.3.1.191
   (R)-3-Hydroxytetradecanoyl-[acyl-carrier protein] + UDP-3-O-(3-hydroxytetradecanoyl)-D-glucosamine → Acyl carrier protein + H+ + UDP-2,3-bis(3-hydroxytetradecanoyl)glucosamine  (cytosol)
   Genes: WP_027328904.1

10. Lipid A disaccaride synthase (LPADSS), EC 2.4.1.182
   2,3-Bis(3-hydroxytetradecanoyl)-beta-D-glucosaminyl 1-phosphate + UDP-2,3-bis(3-hydroxytetradecanoyl)glucosamine → H+ + Lipid A Disaccharide + UDP  (cytosol)
   Genes: WP_036187304.1

11. Tetraacyldisaccharide 4'kinase (TDSK), EC 2.7.1.130
   ATP + Lipid A Disaccharide → ADP + H+ + 2,3,2'3'-Tetrakis(beta-hydroxymyristoyl)-D-glucosaminyl-1,6-beta-D-glucosamine 1,4'-bisphosphate  (cytosol)
   Genes: WP_027330949.1

12. UDP-sugar hydrolase (USHD), EC 3.6.1.54
   H2O + UDP-2,3-bis(3-hydroxytetradecanoyl)glucosamine → 2 H+ + 2,3-Bis(3-hydroxytetradecanoyl)-beta-D-glucosaminyl 1-phosphate + UMP  (cytosol)
   Genes: WP_027328132.1 or WP_027331221.1

13. Endotoxin Synthesis (myristoyl transferase) (EDTXS2), EC 2.3.1.243
   KDO(2)-lipid IV(A) with laurate + Myristoyl-ACP (n-C14:0ACP) → Acyl carrier protein + KDO(2)-lipid (A)  (cytosol)

14. Lipid A transport via ABC system (periplasm) (LIPAabcpp)
   ATP [cytosol] + H2O [cytosol] + KDO(2)-lipid (A) [cytosol] → ADP [cytosol] + H+ [cytosol] + Phosphate [cytosol] + KDO(2)-lipid (A) [periplasm]
   Genes: WP_027330731.1 or WP_027331160.1

15. Lipid A transport via vector (periplasm to extracellular) (LIPAtex)
   KDO(2)-lipid (A) [periplasm] → KDO(2)-lipid (A) [extracellular space]

16. Endotoxin Synthesis (palmitoleoyl ACP) (EDTXS3)
   Cis-hexadec-9-enoyl-[acyl-carrier protein] (n-C16:1) + KDO(2)-lipid IV(A) → Acyl carrier protein + KDO(2)-lipid IV(A) with palmitoleoyl  (cytosol)
   Genes: WP_027329551.1

17. Endotoxin Synthesis (myristoyl transferase) (EDTXS4)
   KDO(2)-lipid IV(A) with palmitoleoyl + Myristoyl-ACP (n-C14:0ACP) → Acyl carrier protein + Cold adapted KDO(2)-lipid (A)  (cytosol)

18. Lipid (cold) A transport via ABC system (periplasm) (LIPACabcpp)
   ATP [cytosol] + H2O [cytosol] + Cold adapted KDO(2)-lipid (A) [cytosol] → ADP [cytosol] + H+ [cytosol] + Phosphate [cytosol] + Cold adapted KDO(2)-lipid (A) [periplasm]
   Genes: WP_027330731.1

19. Cold lipid A transport via vector (periplasm to extracellular) (CLIPAtex)
   Cold adapted KDO(2)-lipid (A) [periplasm] → Cold adapted KDO(2)-lipid (A) [extracellular space]

Genes: WP_027329462.1, WP_027329551.1, WP_027330950.1, WP_051235142.1, WP_027330781.1, WP_027330731.1, WP_027331160.1, WP_036187304.1, WP_027330338.1, WP_027330949.1, WP_027328904.1, WP_027328906.1, WP_012487300.1, WP_027328669.1, WP_027328132.1, WP_027331221.1